Organism: Xenopus tropicalis

Inferred computationally, by protein orthology, from the curated human pathway; names of forms and residue numbers follow that pathway's proteins.

Steps:

Reaction 1: JAK2 phosphorylation
Equation: PRLR ligands:PRLR:JAK2 dimer [plasma membrane] + 4 ATP [cytosol] → PRLR ligands:Activated PRLR:p-Y1007-JAK2 dimer [plasma membrane] + 4 ADP [cytosol]
Positive regulators: PRLR ligands:Activated PRLR:JAK2 dimer:SH2B1 beta [plasma membrane]
Where:
  PRLR ligands:PRLR:JAK2 dimer = complex of PRL, PRLR:JAK2 dimer
  PRLR:JAK2 dimer = complex of 2 PRLR:JAK2
  PRLR:JAK2 = complex of JAK2, PRLR
  PRLR ligands:Activated PRLR:p-Y1007-JAK2 dimer = complex of PRL, Activated PRLR:p(Y1007)-JAK2 dimer
  Activated PRLR:p(Y1007)-JAK2 dimer = complex of 2 Activated PRLR:p(Y1007)-JAK2
  Activated PRLR:p(Y1007)-JAK2 = complex of p-Y1007-JAK2 (jak2), PRLR
  p-Y1007-JAK2 (jak2): with O4'-phospho-L-tyrosine at 1007
  PRLR ligands:Activated PRLR:JAK2 dimer:SH2B1 beta = complex of PRLR ligands:PRLR:JAK2 dimer, Ghost homologue of SH2B1-2
PMID: 20664532, 12479803, 8188682, 8343952, 16174768, 20304997, 12456871, 7508935, 9111318, 15143188, 11445442, 7515493, 8007942, 10828073
Follows, from another pathway: PRLR activation

Genes (3): jak2, prl, prlr

Pathway: Growth hormone receptor signaling
Reactome R-XTR-982772; GO: growth hormone receptor signaling pathway via JAK-STAT (GO:0060397)

Part of: Cytokine Signaling in Immune system

PMID: 20664532, 8548048, 17488973, 15601831